AMP biosynthesis via de novo pathway in Halomonas shengliensis

Class: Purine metabolism. Proteins placed by automatic annotation (unreviewed entries).

Sub-pathway: AMP from IMP
Step 1 of 2: adenylosuccinate synthase (EC 6.3.4.4). Genes: purA (SAMN04487957_104261, A0A1H0HQ09)
  IMP + L-aspartate + GTP = N(6)-(1,2-dicarboxyethyl)-AMP + GDP + phosphate + 2 H(+) [RHEA:15753]
Step 2 of 2: adenylosuccinate lyase (EC 4.3.2.2). Genes: SAMN04487957_108130 (A0A1H0KVU9)
  (2S)-2-[5-amino-1-(5-phospho-beta-D-ribosyl)imidazole-4-carboxamido]succinate = 5-amino-1-(5-phospho-beta-D-ribosyl)imidazole-4-carboxamide + fumarate [RHEA:23920]
  N(6)-(1,2-dicarboxyethyl)-AMP = fumarate + AMP [RHEA:16853]
